Pathway: O-Antigen nucleotide sugar biosynthesis - Aeromonas caviae
KEGG pathway acav00541
Organism: Aeromonas caviae (Prokaryotes > Bacteria > other Gammaproteobacteria > Aeromonas)
Genes are placed on KEGG's reference pathway by orthology. The organism may not use every step.
Only part of this genome's gene assignments is listed here.
Class: Metabolism > Glycan biosynthesis and metabolism

[CMP-8eLeg5Ac7Ac biosynthesis, UDP-GlcNAc => CMP-8eLeg5Ac7Ac (module M01008, complete in this genome)]
Step 1: UDP-N-acetyl-alpha-D-glucosamine => UDP-2-acetamido-2,6-dideoxy-beta-L-arabino-hexos-4-ulose. UDP-N-acetyl-alpha-D-glucosamine <=> UDP-2-acetamido-2,6-dideoxy-beta-L-arabino-hexos-4-ulose + H2O (R09697, EC 4.2.1.115). Catalysed by UDP-N-acetylglucosamine 4,6-dehydratase: pseB (VI35_07480); UDP-N-acetylglucosamine 4,6-dehydratase: VI35_13890.
Step 2: UDP-2-acetamido-2,6-dideoxy-beta-L-arabino-hexos-4-ulose => UDP-4-amino-4,6-dideoxy-N-acetyl-beta-L-idosamine. UDP-2-acetamido-2,6-dideoxy-beta-L-arabino-hexos-4-ulose + L-Glutamate <=> UDP-4-amino-4,6-dideoxy-N-acetyl-beta-L-idosamine + 2-Oxoglutarate (R12606, EC 2.6.1.-). Catalysed by UDP-4-amino-4,6-dideoxy-N-acetyl-beta-L-idosamine transaminase / UDP-N-acetylbacillosamine transaminase: VI35_13885.
Step 3: UDP-4-amino-4,6-dideoxy-N-acetyl-beta-L-idosamine => UDP-2,4-diacetamido-2,4,6-trideoxy-beta-L-idose. UDP-4-amino-4,6-dideoxy-N-acetyl-beta-L-idosamine + Acetyl-CoA <=> UDP-2,4-diacetamido-2,4,6-trideoxy-beta-L-idose + CoA (R12561, EC 2.3.1.-). Catalysed by UDP-4-amino-4,6-dideoxy-N-acetyl-beta-L-idosamine acetyltransferase: VI35_13870.
Step 4: UDP-2,4-diacetamido-2,4,6-trideoxy-beta-L-idose <=> UDP-2,4-diacetamido-2,4,6-trideoxy-beta-L-gulose (R12563, EC 5.1.3.-). Catalysed by UDP-2,4-diacetamido-2,4,6-trideoxy-beta-L-idose 2-epimerase: neuC (VI35_13880).
Step 5: UDP-2,4-diacetamido-2,4,6-trideoxy-beta-L-gulose => 2,4-Diacetamido-2,4,6-trideoxy-beta-L-gulose. UDP-2,4-diacetamido-2,4,6-trideoxy-beta-L-gulose + H2O <=> 2,4-Diacetamido-2,4,6-trideoxy-beta-L-gulose + UDP (R12564, EC 3.6.1.-). Catalysed by UDP-2,4-diacetamido-2,4,6-trideoxy-beta-L-gulopyranose hydrolase / UDP-2-acetamido-4-(D-alanylamino)-2,4,6-trideoxy-alpha-D-mannopyranose hydrolase: VI35_13865.
Step 6: 2,4-Diacetamido-2,4,6-trideoxy-beta-L-gulose => 5,7-Diacetamido-3,5,7,9-tetradeoxy-L-glycero-D-galacto-non-2-ulosonic acid. 2,4-Diacetamido-2,4,6-trideoxy-beta-L-gulose + Phosphoenolpyruvate + H2O <=> 5,7-Diacetamido-3,5,7,9-tetradeoxy-L-glycero-D-galacto-non-2-ulosonic acid + Orthophosphate (R12565, EC 2.5.1.-). Catalysed by 2,4-diacetamido-2,4,6-trideoxy-beta-L-gulose transferase: neuB (VI35_13875).
Step 7: 5,7-Diacetamido-3,5,7,9-tetradeoxy-L-glycero-D-galacto-non-2-ulosonic acid => CMP-5,7-diacetamido-3,5,7,9-tetradeoxy-L-glycero-D-galacto-non-2-ulosonic acid. CTP + 5,7-Diacetamido-3,5,7,9-tetradeoxy-L-glycero-D-galacto-non-2-ulosonic acid <=> CMP-5,7-diacetamido-3,5,7,9-tetradeoxy-L-glycero-D-galacto-non-2-ulosonic acid + Diphosphate (R12568, EC 2.7.7.-). Catalysed by N,N'-diacetyl-8-epilegionaminate cytidylyltransferase: VI35_13855.

[ADP-LDmanHep biosynthesis, sedoheptulose-7P => ADP-LDmanHep (module M00064, complete in this genome)]
Step 1: Sedoheptulose 7-phosphate <=> D-glycero-beta-D-manno-Heptose 7-phosphate (R05645, EC 5.3.1.28). Catalysed by D-sedoheptulose 7-phosphate isomerase: gmhA (VI35_06755).
Step 2: D-glycero-beta-D-manno-Heptose 7-phosphate => D-glycero-beta-D-manno-Heptose 1,7-bisphosphate. ATP + D-glycero-beta-D-manno-Heptose 7-phosphate <=> ADP + D-glycero-beta-D-manno-Heptose 1,7-bisphosphate (R05646, EC 2.7.1.167). Catalysed by D-beta-D-heptose 7-phosphate kinase / D-beta-D-heptose 1-phosphate adenosyltransferase: VI35_18740.
Step 3: D-glycero-beta-D-manno-Heptose 1,7-bisphosphate => D-glycero-beta-D-manno-Heptose 1-phosphate. D-glycero-beta-D-manno-Heptose 1,7-bisphosphate + H2O <=> D-glycero-beta-D-manno-Heptose 1-phosphate + Orthophosphate (R05647, EC 3.1.3.82). Catalysed by D-glycero-D-manno-heptose 1,7-bisphosphate phosphatase: VI35_01370.
Step 4: D-glycero-beta-D-manno-Heptose 1-phosphate => ADP-D-glycero-beta-D-manno-heptose. ATP + D-glycero-beta-D-manno-Heptose 1-phosphate <=> Diphosphate + ADP-D-glycero-beta-D-manno-heptose (R05644, EC 2.7.7.70). Catalysed by D-beta-D-heptose 7-phosphate kinase / D-beta-D-heptose 1-phosphate adenosyltransferase: VI35_18740.
Step 5: ADP-D-glycero-beta-D-manno-heptose <=> ADP-L-glycero-beta-D-manno-heptose (R05176, EC 5.1.3.20). Catalysed by ADP-L-glycero-D-manno-heptose 6-epimerase: VI35_20580.

[CMP-KDO biosynthesis, ribulose-5P => CMP-KDO (module M00063, complete in this genome)]
Step 1: D-Ribulose 5-phosphate <=> D-Arabinose 5-phosphate. D-Arabinose 5-phosphate <=> D-Ribulose 5-phosphate (R01530, EC 5.3.1.13). Catalysed by arabinose-5-phosphate isomerase: VI35_01805.
Step 2: D-Arabinose 5-phosphate => 3-Deoxy-D-manno-octulosonate 8-phosphate. 3-Deoxy-D-manno-octulosonate 8-phosphate + Orthophosphate <=> Phosphoenolpyruvate + D-Arabinose 5-phosphate + H2O (R03254, EC 2.5.1.55). Catalysed by 2-dehydro-3-deoxyphosphooctonate aldolase (KDO 8-P synthase): VI35_05600.
Step 3: 3-Deoxy-D-manno-octulosonate 8-phosphate => 3-Deoxy-D-manno-octulosonate. 3-Deoxy-D-manno-octulosonate 8-phosphate + H2O <=> 3-Deoxy-D-manno-octulosonate + Orthophosphate (R03350, EC 3.1.3.45). Catalysed by 3-deoxy-D-manno-octulosonate 8-phosphate phosphatase (KDO 8-P phosphatase): VI35_01810.
Step 4: 3-Deoxy-D-manno-octulosonate => CMP-3-deoxy-D-manno-octulosonate. CTP + 3-Deoxy-D-manno-octulosonate <=> Diphosphate + CMP-3-deoxy-D-manno-octulosonate (R03351, EC 2.7.7.38). Catalysed by 3-deoxy-manno-octulosonate cytidylyltransferase (CMP-KDO synthetase): VI35_13335.

[dTDP-L-Rha biosynthesis, Glc-1P => dTDP-L-Rha (module M00793, complete in this genome)]
Step 1: D-Glucose 1-phosphate => dTDP-glucose. dTTP + D-Glucose 1-phosphate <=> Diphosphate + dTDP-glucose (R02328, EC 2.7.7.24). Catalysed by glucose-1-phosphate thymidylyltransferase: rfbA (VI35_13805).
Step 2: dTDP-glucose => dTDP-4-oxo-6-deoxy-D-glucose. dTDP-glucose <=> dTDP-4-oxo-6-deoxy-D-glucose + H2O (R06513, EC 4.2.1.46). Catalysed by dTDP-glucose 4,6-dehydratase: rfbB (VI35_13895).
Step 3: dTDP-4-oxo-6-deoxy-D-glucose <=> dTDP-4-dehydro-beta-L-rhamnose (R06514, EC 5.1.3.13). Catalysed by dTDP-4-dehydrorhamnose 3,5-epimerase: rfbC (VI35_13800).
Step 4: dTDP-4-dehydro-beta-L-rhamnose => dTDP-L-rhamnose. dTDP-L-rhamnose + NADP+ <=> dTDP-4-dehydro-beta-L-rhamnose + NADPH + H+ (R02777, EC 1.1.1.133). Catalysed by dTDP-4-dehydrorhamnose reductase: rfbD (VI35_13810).

[CMP-Pse5Ac7Ac biosynthesis, UDP-GlcNAc => CMP-Pse5Ac7Ac (module M01007, partly present)]
Step 1: UDP-N-acetyl-alpha-D-glucosamine => UDP-2-acetamido-2,6-dideoxy-beta-L-arabino-hexos-4-ulose. Reaction R09697 (pseB, VI35_13890), as in step 1 of module M01008.
Step 2: UDP-2-acetamido-2,6-dideoxy-beta-L-arabino-hexos-4-ulose => UDP-4-amino-4,6-dideoxy-N-acetyl-beta-L-altrosamine. Reaction R09825.
Step 3: UDP-4-amino-4,6-dideoxy-N-acetyl-beta-L-altrosamine => UDP-2,4-bis(acetamido)-2,4,6-trideoxy-beta-L-altropyranose. UDP-4-amino-4,6-dideoxy-N-acetyl-beta-L-altrosamine + Acetyl-CoA <=> UDP-2,4-bis(acetamido)-2,4,6-trideoxy-beta-L-altropyranose + CoA (R09842, EC 2.3.1.202). Catalysed by UDP-4-amino-4,6-dideoxy-N-acetyl-beta-L-altrosamine N-acetyltransferase: pseH (VI35_07450).
Step 4: UDP-2,4-bis(acetamido)-2,4,6-trideoxy-beta-L-altropyranose => 2,4-Bis(acetamido)-2,4,6-trideoxy-beta-L-altropyranose. Reaction R09834.
Step 5: 2,4-Bis(acetamido)-2,4,6-trideoxy-beta-L-altropyranose => Pseudaminic acid. 2,4-Bis(acetamido)-2,4,6-trideoxy-beta-L-altropyranose + Phosphoenolpyruvate + H2O <=> Pseudaminic acid + Orthophosphate (R09841, EC 2.5.1.97). Catalysed by pseudaminic acid synthase: pseI (VI35_07445).
Step 6: Pseudaminic acid => CMP-pseudaminic acid. Reaction R09843.

[GDP-DDmanHep biosynthesis, sedoheptulose-7P => GDP-DDmanHep (module M01028, partly present)]
Step 1: Sedoheptulose 7-phosphate <=> D-glycero-alpha-D-manno-Heptose 7-phosphate (R09769, EC 5.3.1.28). Catalysed by D-sedoheptulose 7-phosphate isomerase: gmhA.
Step 2: D-glycero-alpha-D-manno-Heptose 7-phosphate => D-glycero-alpha-D-manno-Heptose 1,7-bisphosphate. Reaction R09770.
Step 3: D-glycero-alpha-D-manno-Heptose 1,7-bisphosphate => D-glycero-alpha-D-manno-Heptose 1-phosphate. D-glycero-alpha-D-manno-Heptose 1,7-bisphosphate + H2O <=> D-glycero-alpha-D-manno-Heptose 1-phosphate + Orthophosphate (R09771, EC 3.1.3.83). Catalysed by D-glycero-D-manno-heptose 1,7-bisphosphate phosphatase: VI35_01370.
Step 4: D-glycero-alpha-D-manno-Heptose 1-phosphate => GDP-D-glycero-alpha-D-manno-heptose. Reaction R09772.

[Further reactions]
* UDP-N-acetyl-alpha-D-glucosamine => UDP-2-acetamido-4-dehydro-2,6-dideoxyglucose. UDP-N-acetyl-alpha-D-glucosamine <=> UDP-2-acetamido-4-dehydro-2,6-dideoxyglucose + H2O (R10266, EC 4.2.1.135). Catalysed by UDP-N-acetylglucosamine 4,6-dehydratase: VI35_13890.
* UDP-2-acetamido-4-dehydro-2,6-dideoxyglucose => UDP-2-acetamido-4-amino-2,4,6-trideoxy-alpha-D-glucose. UDP-2-acetamido-4-amino-2,4,6-trideoxy-alpha-D-glucose + 2-Oxoglutarate <=> UDP-2-acetamido-4-dehydro-2,6-dideoxyglucose + L-Glutamate (R04529, EC 2.6.1.34). Catalysed by UDP-4-amino-4,6-dideoxy-N-acetyl-beta-L-idosamine transaminase / UDP-N-acetylbacillosamine transaminase: VI35_13885.
* UDP-2-acetamido-4-(D-alanylamino)-2,4,6-trideoxy-alpha-D-mannopyranose => 2-Acetamido-4-(D-alanylamino)-2,4,6-trideoxy-D-mannopyranose. UDP-2-acetamido-4-(D-alanylamino)-2,4,6-trideoxy-alpha-D-mannopyranose + H2O <=> 2-Acetamido-4-(D-alanylamino)-2,4,6-trideoxy-D-mannopyranose + UDP (R12559, EC 3.6.1.-). Catalysed by UDP-2,4-diacetamido-2,4,6-trideoxy-beta-L-gulopyranose hydrolase / UDP-2-acetamido-4-(D-alanylamino)-2,4,6-trideoxy-alpha-D-mannopyranose hydrolase: VI35_13865.
* D-Glucose 1-phosphate <=> UDP-glucose. UTP + D-Glucose 1-phosphate <=> Diphosphate + UDP-glucose (R00289, EC 2.7.7.9). Catalysed by UTP--glucose-1-phosphate uridylyltransferase: galU (VI35_03825).
* N-Acetyl-alpha-D-glucosamine 1-phosphate => UDP-N-acetyl-alpha-D-glucosamine. UTP + N-Acetyl-alpha-D-glucosamine 1-phosphate <=> Diphosphate + UDP-N-acetyl-alpha-D-glucosamine (R00416, EC 2.7.7.23). Catalysed by bifunctional UDP-N-acetylglucosamine pyrophosphorylase / glucosamine-1-phosphate N-acetyltransferase: glmU (VI35_21105).

[Modules complete in this genome]
* CMP-KDO biosynthesis, ribulose-5P => CMP-KDO (M00063)
* ADP-LDmanHep biosynthesis, sedoheptulose-7P => ADP-LDmanHep (M00064)
* dTDP-L-Rha biosynthesis, Glc-1P => dTDP-L-Rha (M00793)
* CMP-8eLeg5Ac7Ac biosynthesis, UDP-GlcNAc => CMP-8eLeg5Ac7Ac (M01008)
